RNA polymerase in Syntrophobotulus glycolicus DSM 8271

Genome GCF_000190635.1 (Clostridia); 8 of 16 orthologous groups present.

- RpoA, DNA-directed RNA polymerase, alpha subunit/40 kD subunit (COG0202): SGLY_RS02185 (WP_013623656.1, 315 aa)
- RpoB, DNA-directed RNA polymerase, beta subunit/140 kD subunit (COG0085): SGLY_RS02015 (WP_013623621.1, 1130 aa)
- RpoC, DNA-directed RNA polymerase, beta' subunit/160 kD subunit (COG0086): SGLY_RS02020 (WP_013623622.1, 1163 aa)
- RpoD, DNA-directed RNA polymerase, sigma subunit (sigma70/sigma32) (COG0568): SGLY_RS12055 (WP_013625553.1, 392 aa)
- RpoE, DNA-directed RNA polymerase specialized sigma subunit, sigma24 family (COG1595): SGLY_RS00500 (WP_242822964.1, 169 aa), SGLY_RS00520 (WP_013623345.1, 190 aa), SGLY_RS01630 (WP_041444539.1, 219 aa), SGLY_RS04180 (WP_013624045.1, 131 aa), SGLY_RS04500 (WP_013624108.1, 160 aa), SGLY_RS04855 (WP_052298608.1, 182 aa), SGLY_RS05185 (WP_242822979.1, 213 aa), SGLY_RS05295 (WP_013624247.1, 187 aa), SGLY_RS05450 (WP_242822983.1, 175 aa), SGLY_RS05745 (WP_013624334.1, 186 aa), SGLY_RS05845 (WP_041445090.1, 157 aa), SGLY_RS06460 (WP_083811198.1, 180 aa), SGLY_RS06485 (WP_148228089.1, 183 aa), SGLY_RS06660 (WP_013624508.1, 191 aa), SGLY_RS06790 (WP_013624533.1, 180 aa), SGLY_RS06815 (WP_013624538.1, 178 aa), SGLY_RS07230 (WP_013624618.1, 189 aa), SGLY_RS07255 (WP_013624624.1, 177 aa), SGLY_RS09955 (WP_013625160.1, 181 aa), SGLY_RS10190 (WP_013625207.1, 190 aa), SGLY_RS10365 (WP_013625241.1, 280 aa), SGLY_RS10640 (WP_013625298.1, 184 aa), SGLY_RS13710 (WP_174260716.1, 165 aa), SGLY_RS13780 (WP_013625838.1, 188 aa), SGLY_RS13830 (WP_013625847.1, 186 aa)
- RpoZ, DNA-directed RNA polymerase, subunit K/omega (COG1758): SGLY_RS03555 (WP_013623926.1, 67 aa)
- FliA, DNA-directed RNA polymerase specialized sigma subunit (COG1191): SGLY_RS02405 (WP_013623698.1, 235 aa), SGLY_RS03180 (WP_041444572.1, 250 aa)
- RPB9, DNA-directed RNA polymerase, subunit M/Transcription elongation factor TFIIS (COG1594): SGLY_RS01550 (WP_013623529.1, 201 aa)
Not found in this genome: RpoE (COG3343), RpoEps (COG5503), RpoF (COG1460), RpoN (COG1508), RPB5 (COG2012), RPB7 (COG1095), RPB11 (COG1761), RPC10 (COG1996)
